Histidine biosynthesis in Candidatus Heimdallarchaeota archaeon bin272

Genome GCA_020348965.1 (Asgardarchaeota); 2 of 11 orthologous groups present.

- PrsA, Phosphoribosylpyrophosphate synthetase (COG0462; EC 2.7.6.1): JSV04_08710 (UCE12271.1, 310 aa)
- HIS2, Histidinol phosphatase, PHP family (COG1387; EC 3.1.3.15): JSV04_01640 (UCE13892.1, 237 aa), JSV04_12345 (UCE12967.1, 262 aa)
Not found in this genome: HisG (COG0040), HisI2 (COG0140), HisI1 (COG0139), HisA (COG0106), HisF (COG0107), HisH (COG0118), HisB2 (COG0131), HisB1/GmhB (COG0241), HisD (COG0141)
